Heme biosynthesis in Staphylococcus epidermidis ATCC 12228

Genome GCF_000007645.1 (Bacilli); 11 of 14 orthologous groups present.

- GlnS, Glutamyl-tRNA synthetase (COG0008; EC 6.1.1.17): SE_RS01310 (WP_002438667.1, 484 aa)
- HemA, Glutamyl-tRNA reductase (COG0373; EC 1.2.1.70): SE_RS06385 (WP_002485649.1, 448 aa)
- HemL, Glutamate-1-semialdehyde aminotransferase (COG0001; EC 5.4.3.8): SE_RS06360 (WP_002456470.1, 427 aa), SE_RS07530 (WP_001830429.1, 429 aa)
- HemB, Delta-aminolevulinic acid dehydratase (porphobilinogen synthase) (COG0113; EC 4.2.1.24): SE_RS06365 (WP_002440176.1, 324 aa)
- HemC, Porphobilinogen deaminase (COG0181; EC 2.5.1.61): SE_RS06375 (WP_001830811.1, 308 aa)
- HemD, Uroporphyrinogen-III synthase (COG1587; EC 4.2.1.75): SE_RS06370 (WP_001832668.1, 226 aa)
- HemE, Uroporphyrinogen-III decarboxylase (COG0407; EC 4.1.1.37): SE_RS07210 (WP_164924954.1, 353 aa)
- HemN, Coproporphyrinogen III oxidase, SAM-dependent (COG0635; EC 1.3.98.3): SE_RS06015 (WP_002468788.1, 374 aa)
- HemY, Protoporphyrinogen IX oxidase (COG1232; EC 1.3.3.4): SE_RS07200 (WP_002485199.1, 465 aa)
- HemH, Protoheme ferro-lyase (ferrochelatase) (COG0276; EC 4.99.1.1): SE_RS07205 (WP_002485187.1, 307 aa)
- CysG2, Siroheme synthase (precorrin-2 oxidase/ferrochelatase domain) (COG1648; EC 1.3.1.76): SE_RS10585 (WP_002456704.1, 203 aa)
Not found in this genome: HemF (COG0408), FldA (COG0716), HemJ (COG1981)
